L-methionine biosynthesis via de novo pathway in Solanum tuberosum

Class: Amino-acid biosynthesis. Proteins placed by automatic annotation (unreviewed entries).

Sub-pathway: L-homoserine from L-aspartate
Step 1 of 3: aspartate kinase (EC 2.7.2.4). Genes: LOC102596625 (M1C314)
  L-aspartate + ATP = 4-phospho-L-aspartate + ADP [RHEA:23776]
Step 1 of 3: aspartate kinase (EC 2.7.2.4); homoserine dehydrogenase (EC 1.1.1.3). Genes: LOC102605445 (M1D6Q4)
  L-aspartate + ATP = 4-phospho-L-aspartate + ADP [RHEA:23776]
  L-homoserine + NADP(+) = L-aspartate 4-semialdehyde + NADPH + H(+) [RHEA:15761]
Step 2 of 3: aspartate-semialdehyde dehydrogenase (EC 1.2.1.11). Genes: LOC102596301 (M1C340)
  L-aspartate 4-semialdehyde + phosphate + NADP(+) = 4-phospho-L-aspartate + NADPH + H(+) [RHEA:24284]

Sub-pathway: L-methionine from L-homocysteine (MetE route)
Step 1 of 1: 5-methyltetrahydropteroyltriglutamate--homocysteine S-methyltransferase (EC 2.1.1.14). Genes: LOC102588440 (M1AGR8), MS (M1CQ02)
  5-methyltetrahydropteroyltri-L-glutamate + L-homocysteine = tetrahydropteroyltri-L-glutamate + L-methionine [RHEA:21196]

Not placed at a step:
Other members. Genes: LOC102596625 (M1C313), PGSC0003DMG400027401 (M1CM93)
